Pyridoxine 5'-phosphate biosynthesis in Solidesulfovibrio fructosivorans JJ]

Class: Cofactor biosynthesis. Proteins placed by automatic annotation (unreviewed entries).

Sub-pathway: pyridoxine 5'-phosphate from D-erythrose 4-phosphate
Step 5 of 5: pyridoxine 5'-phosphate synthase (EC 2.6.99.2). Genes: pdxJ (DesfrDRAFT_1931, E1JWD2)
  3-amino-2-oxopropyl phosphate + 1-deoxy-D-xylulose 5-phosphate = pyridoxine 5'-phosphate + phosphate + 2 H2O + H(+) [RHEA:15265]
